MapMan bin: RNA biosynthesis > siRNA biogenesis > RTL2 ribonuclease-III like protein
Species: Arabidopsis thaliana
Database: MapMan bin assignment (Mercator4 X4, Ensembl Plants 39)
Identifier: 15.5.9
Parent bin: RNA biosynthesis > siRNA biogenesis

Genes assigned to this bin (1):
- RTL2 (RNAse THREE-like protein 2)
